# Glycosaminoglycan degradation - Kwoniella europaea
KEGG pathway ker00531
Organism: Kwoniella europaea (Eukaryotes > Fungi > Basidiomycetes > Tremellomycetes)
Genes are placed on KEGG's reference pathway by orthology. The organism may not use every step.
Class: Metabolism > Glycan biosynthesis and metabolism

[Reactions]
  (GlcA)2 (GlcNAc)1 (S)1 => (GlcA)1 (GlcNAc)1 (S)1. G13040 + H2O <=> G09660 + D-Glucuronate (R07818, EC 3.2.1.31). Catalysed by beta-glucuronidase: V865_003427 (91102231).
  (GlcA)2 (GlcNAc)2 => (GlcA)1 (GlcNAc)2. G00526 + H2O <=> G00711 + D-Glucuronate (R10830, EC 3.2.1.31). Catalysed by beta-glucuronidase: V865_003427.
